Organism: Triticum turgidum
Source: MapMan bin assignment (PLAZA 5.0)

Genes assigned to this bin (6):
TRITD2Av1G037350, TRITD2Bv1G048440, TRITD6Av1G175010, TRITD6Bv1G163390, TRITD7Av1G081300, TRITD7Bv1G057270

MapMan bin: Redox homeostasis > thiol-based redox regulation > thioredoxin reductase activities > NADPH-dependent thioredoxin reductase
Identifier: 10.4.1.1
Parent bin: Redox homeostasis > thiol-based redox regulation > thioredoxin reductase activities
